1D-myo-inositol hexakisphosphate biosynthesis V (from Ins(1,3,4)P3) in Ectocarpus subulatus
Subsystem of phaeogem Ectocarpus subulatus, a genome-scale metabolic model of Ectocarpus subulatus. It holds 5 reactions and 33 genes.

1. inositol-1,3,4-trisphosphate 6-kinase
   D-myo-inositol (1,3,4)-trisphosphate + ATP → H+ + D-myo-inositol (1,3,4,6)-tetrakisphosphate + ADP  (cytosol)
   Genes: (EsuBft30_15) or (EsuBft347_4) or (EsuBft1080_3) or (EsuBft844_5 and EsuBft3168_2) or (EsuBft30_16)

2. ATP:1D-myo-inositol-1,3,4,6-tetrakisphosphate 5-phosphotransferase
   D-myo-inositol (1,3,4,6)-tetrakisphosphate + ATP → H+ + D-myo-inositol 1,3,4,5,6-pentakisphosphate + ADP  (cytosol)
   Genes: (predicted_Ecto_sp13_S_contig1854_5789_1_vs_scaffold278) or (predicted_F_distichus_contig21928_7619_1_vs_scaffold278) or (predicted_E_siliculosus_1a_M_contig90_17146_1_vs_scaffold278) or (predicted_Ecto_sp12_S_contig12394_3243_1_vs_scaffold278) or (predicted_Ecto_sp9_F_contig15755_3741_1_vs_scaffold278) or (predicted_D_herbacea_M_contig14_2374_1_vs_scaffold278) or (predicted_Ecto_sp5_F_contig2231_5750_1_vs_scaffold278) or (predicted_Ecto_sp6_S_contig21_6476_1_vs_scaffold278) or (predicted_P_lacustris_contig434_10459_1_vs_scaffold278) or (predicted_C_linearis_contig11_1171_1_vs_scaffold278) or (predicted_Ec_16_003350_1_vs_scaffold278) or (predicted_E_fasciculatus_M_contig169_4869_1_vs_scaffold278) or (predicted_Ecto_sp8_S_contig5829_23537_1_vs_scaffold278) or (predicted_Ecto_sp3_F_contig15276_3687_1_vs_scaffold278) or (predicted_M_clavaeformis_F_contig619_16657_1_vs_scaffold278) or (predicted_H_canaliculatus_M_contigs63181_1_1_vs_scaffold278) or (predicted_S_firma_M_contig1880_5738_1_vs_scaffold278) or (predicted_P_fluviatile_contig49_10863_1_vs_scaffold278) or (predicted_P_littoralis_Contig29_95_3_vs_scaffold278) or (predicted_Ecto_sp1_M_contig329_8819_1_vs_scaffold278) or (predicted_S_promiscuus_M_contig23_6704_1_vs_scaffold278) or (predicted_L_elsbetiae_contig3498_10304_1_vs_scaffold278) or (predicted_Ecto_sp12_S_contig10638_886_1_vs_scaffold278) or (predicted_Ecto_sp2_M_contig12962_2165_1_vs_scaffold278) or (predicted_F_mitchelliae_contig308_8211_1_vs_scaffold278)

3. inositol pentakisphosphate 2-kinase
   ATP + D-myo-inositol 1,3,4,5,6-pentakisphosphate → ADP + phytate + H+  (cytosol)
   Genes: (EsuBft2064_8) or (EsuBft470_11)

4. inositol-1,3,4-trisphosphate 6-kinase
   D-myo-inositol (1,3,4)-trisphosphate + ATP ⇌ H+ + D-myo-inositol (1,3,4,5)-tetrakisphosphate + ADP  (cytosol)
   Genes: (EsuBft30_15) or (EsuBft347_4) or (EsuBft1080_3) or (EsuBft844_5 and EsuBft3168_2) or (EsuBft30_16)

5. inositol-1,3,4,5-triphosphate 6-kinase, nucleus
   D-myo-inositol (1,3,4,5)-tetrakisphosphate + ATP → H+ + D-myo-inositol 1,3,4,5,6-pentakisphosphate + ADP  (cytosol)
   Genes: (predicted_Ecto_sp13_S_contig1854_5789_1_vs_scaffold278) or (predicted_F_distichus_contig21928_7619_1_vs_scaffold278) or (predicted_E_siliculosus_1a_M_contig90_17146_1_vs_scaffold278) or (predicted_Ecto_sp12_S_contig12394_3243_1_vs_scaffold278) or (predicted_Ecto_sp9_F_contig15755_3741_1_vs_scaffold278) or (predicted_D_herbacea_M_contig14_2374_1_vs_scaffold278) or (predicted_Ecto_sp5_F_contig2231_5750_1_vs_scaffold278) or (predicted_Ecto_sp6_S_contig21_6476_1_vs_scaffold278) or (predicted_P_lacustris_contig434_10459_1_vs_scaffold278) or (predicted_C_linearis_contig11_1171_1_vs_scaffold278) or (predicted_Ec_16_003350_1_vs_scaffold278) or (predicted_E_fasciculatus_M_contig169_4869_1_vs_scaffold278) or (predicted_Ecto_sp8_S_contig5829_23537_1_vs_scaffold278) or (predicted_Ecto_sp3_F_contig15276_3687_1_vs_scaffold278) or (predicted_M_clavaeformis_F_contig619_16657_1_vs_scaffold278) or (predicted_H_canaliculatus_M_contigs63181_1_1_vs_scaffold278) or (predicted_S_firma_M_contig1880_5738_1_vs_scaffold278) or (predicted_P_fluviatile_contig49_10863_1_vs_scaffold278) or (predicted_P_littoralis_Contig29_95_3_vs_scaffold278) or (predicted_Ecto_sp1_M_contig329_8819_1_vs_scaffold278) or (predicted_S_promiscuus_M_contig23_6704_1_vs_scaffold278) or (predicted_L_elsbetiae_contig3498_10304_1_vs_scaffold278) or (predicted_Ecto_sp12_S_contig10638_886_1_vs_scaffold278) or (predicted_Ecto_sp2_M_contig12962_2165_1_vs_scaffold278) or (predicted_F_mitchelliae_contig308_8211_1_vs_scaffold278)

Genes: EsuBft30_15, EsuBft347_4, EsuBft1080_3, EsuBft844_5, EsuBft3168_2, EsuBft30_16, predicted_Ecto_sp13_S_contig1854_5789_1_vs_scaffold278, predicted_F_distichus_contig21928_7619_1_vs_scaffold278, predicted_E_siliculosus_1a_M_contig90_17146_1_vs_scaffold278, predicted_Ecto_sp12_S_contig12394_3243_1_vs_scaffold278, predicted_Ecto_sp9_F_contig15755_3741_1_vs_scaffold278, predicted_D_herbacea_M_contig14_2374_1_vs_scaffold278, predicted_Ecto_sp5_F_contig2231_5750_1_vs_scaffold278, predicted_Ecto_sp6_S_contig21_6476_1_vs_scaffold278, predicted_P_lacustris_contig434_10459_1_vs_scaffold278, predicted_C_linearis_contig11_1171_1_vs_scaffold278, predicted_Ec_16_003350_1_vs_scaffold278, predicted_E_fasciculatus_M_contig169_4869_1_vs_scaffold278, predicted_Ecto_sp8_S_contig5829_23537_1_vs_scaffold278, predicted_Ecto_sp3_F_contig15276_3687_1_vs_scaffold278, predicted_M_clavaeformis_F_contig619_16657_1_vs_scaffold278, predicted_H_canaliculatus_M_contigs63181_1_1_vs_scaffold278, predicted_S_firma_M_contig1880_5738_1_vs_scaffold278, predicted_P_fluviatile_contig49_10863_1_vs_scaffold278, predicted_P_littoralis_Contig29_95_3_vs_scaffold278, predicted_Ecto_sp1_M_contig329_8819_1_vs_scaffold278, predicted_S_promiscuus_M_contig23_6704_1_vs_scaffold278, predicted_L_elsbetiae_contig3498_10304_1_vs_scaffold278, predicted_Ecto_sp12_S_contig10638_886_1_vs_scaffold278, predicted_Ecto_sp2_M_contig12962_2165_1_vs_scaffold278, predicted_F_mitchelliae_contig308_8211_1_vs_scaffold278, EsuBft2064_8, EsuBft470_11